Organism: Blautia obeum. Proteins placed by automatic annotation (unreviewed entries).

Sub-pathway: L-isoleucine from 2-oxobutanoate
Step 1 of 4: acetolactate synthase (EC 2.2.1.6). Genes: ilvH_1 (ROSSTS7063_01916, A0A173XGL5), ilvH_2 (ROSSTS7063_02834, A0A173XX75), ilvB_1 (ROSSTS7063_01113, A0A174JW71), ilvB_2 (ROSSTS7063_01915, A0A564TR14)
  2 pyruvate + H(+) = (2S)-2-acetolactate + CO2 [RHEA:25249]
Step 2 of 4: ketol-acid reductoisomerase (NADP(+)) (EC 1.1.1.86); ketol-acid reductoisomerase [NAD(P)(+)] (EC 1.1.1.383). Genes: ilvC (ROSSTS7063_02835, A0A174S150)
  (2R)-2,3-dihydroxy-3-methylbutanoate + NADP(+) = (2S)-2-acetolactate + NADPH + H(+) [RHEA:22068]
  (2R,3R)-2,3-dihydroxy-3-methylpentanoate + NADP(+) = (S)-2-ethyl-2-hydroxy-3-oxobutanoate + NADPH + H(+) [RHEA:13493]
Step 3 of 4: dihydroxy-acid dehydratase (EC 4.2.1.9). Genes: ilvD_1 (ROSSTS7063_01112, A0A174JW56)
  (2R,3R)-2,3-dihydroxy-3-methylpentanoate = (S)-3-methyl-2-oxopentanoate + H2O [RHEA:27694]
  (2R)-2,3-dihydroxy-3-methylbutanoate = 3-methyl-2-oxobutanoate + H2O [RHEA:24809]
Step 4 of 4: branched-chain-amino-acid transaminase (EC 2.6.1.42). Genes: ilvE (ROSSTS7063_01301, A0A174H8P2)
  L-valine + 2-oxoglutarate = 3-methyl-2-oxobutanoate + L-glutamate [RHEA:24813]
  L-leucine + 2-oxoglutarate = 4-methyl-2-oxopentanoate + L-glutamate [RHEA:18321]
  L-isoleucine + 2-oxoglutarate = (S)-3-methyl-2-oxopentanoate + L-glutamate [RHEA:24801]

Pathway: L-isoleucine biosynthesis (amino-acid biosynthesis) in Blautia obeum.
